Phosphatidylcholine biosynthesis in Nicotiana tabacum

Class: Phospholipid metabolism. Proteins placed by automatic annotation (unreviewed entries).

Member: phosphatidyl-N-methylethanolamine N-methyltransferase (EC 2.1.1.71). Genes: LOC107798619 (A0A1S4AK96), LOC107824588 (A0A1S4D0F4)
  a 1,2-diacyl-sn-glycero-3-phospho-N-methylethanolamine + S-adenosyl-L-methionine = a 1,2-diacyl-sn-glycero-3-phospho-N,N-dimethylethanolamine + S-adenosyl-L-homocysteine + H(+) [RHEA:32735]
  a 1,2-diacyl-sn-glycero-3-phospho-N,N-dimethylethanolamine + S-adenosyl-L-methionine = a 1,2-diacyl-sn-glycero-3-phosphocholine + S-adenosyl-L-homocysteine + H(+) [RHEA:32739]
Other members. Genes: LOC107789102 (A0A1S3ZPP5), LOC107793512 (A0A1S4A430)
